Amino sugar and nucleotide sugar metabolism - Sporosarcina trichiuri
KEGG pathway strb00520
Organism: Sporosarcina trichiuri (Prokaryotes > Bacteria > Bacilli > Sporosarcina)
Derived from the reference map by orthology, which does not show that the pathway is active here.
Only part of this genome's gene assignments is listed here.
Class: Metabolism > Glycan biosynthesis and metabolism

[UDP-MurNAc biosynthesis, Fru-6P => UDP-MurNAc (module M00995, complete in this genome)]
Step 1: D-Fructose 6-phosphate => D-Glucosamine 6-phosphate. L-Glutamine + D-Fructose 6-phosphate <=> L-Glutamate + D-Glucosamine 6-phosphate (R00768, EC 2.6.1.16). Catalysed by glutamine---fructose-6-phosphate transaminase (isomerizing): glmS (QWT68_05120).
Step 2: D-Glucosamine 6-phosphate <=> alpha-D-Glucosamine 1-phosphate. alpha-D-Glucosamine 1-phosphate <=> D-Glucosamine 6-phosphate (R02060, EC 5.4.2.10). Catalysed by phosphoglucosamine mutase: glmM (QWT68_13565).
Step 3: alpha-D-Glucosamine 1-phosphate => N-Acetyl-alpha-D-glucosamine 1-phosphate. Acetyl-CoA + alpha-D-Glucosamine 1-phosphate <=> CoA + N-Acetyl-alpha-D-glucosamine 1-phosphate (R05332, EC 2.3.1.157). Catalysed by bifunctional UDP-N-acetylglucosamine pyrophosphorylase / glucosamine-1-phosphate N-acetyltransferase: glmU (QWT68_11785).
Step 4: N-Acetyl-alpha-D-glucosamine 1-phosphate => UDP-N-acetyl-alpha-D-glucosamine. UTP + N-Acetyl-alpha-D-glucosamine 1-phosphate <=> Diphosphate + UDP-N-acetyl-alpha-D-glucosamine (R00416, EC 2.7.7.23). Catalysed by bifunctional UDP-N-acetylglucosamine pyrophosphorylase / glucosamine-1-phosphate N-acetyltransferase: glmU.
Step 5: UDP-N-acetyl-alpha-D-glucosamine => UDP-N-acetyl-3-(1-carboxyvinyl)-D-glucosamine. Phosphoenolpyruvate + UDP-N-acetyl-alpha-D-glucosamine <=> UDP-N-acetyl-3-(1-carboxyvinyl)-D-glucosamine + Orthophosphate (R00660, EC 2.5.1.7). Catalysed by UDP-N-acetylglucosamine 1-carboxyvinyltransferase: QWT68_10580.
Step 6: UDP-N-acetyl-3-(1-carboxyvinyl)-D-glucosamine => UDP-N-acetylmuramate. UDP-N-acetylmuramate + NAD+ <=> UDP-N-acetyl-3-(1-carboxyvinyl)-D-glucosamine + NADH + H+ (R03191, EC 1.3.1.98). Catalysed by UDP-N-acetylmuramate dehydrogenase: murB (QWT68_13975). Alternatively: UDP-N-acetylmuramate + NADP+ <=> UDP-N-acetyl-3-(1-carboxyvinyl)-D-glucosamine + NADPH + H+ (R03192, EC 1.3.1.98). Catalysed by UDP-N-acetylmuramate dehydrogenase: murB.

[Further reactions]
D-Glucose 1-phosphate <=> UDP-glucose. UTP + D-Glucose 1-phosphate <=> Diphosphate + UDP-glucose (R00289, EC 2.7.7.9). Catalysed by UTP--glucose-1-phosphate uridylyltransferase: galU (QWT68_08935).
UDP-glucose <=> UDP-alpha-D-galactose (R00291, EC 5.1.3.2). Catalysed by UDP-glucose 4-epimerase: galE (QWT68_09990).
UDP-N-acetyl-alpha-D-glucosamine <=> UDP-N-acetyl-D-mannosamine (R00420, EC 5.1.3.14). Catalysed by UDP-N-acetylglucosamine 2-epimerase (non-hydrolysing): wecB (QWT68_10495).
N-Acetyl-D-glucosamine 6-phosphate => D-Glucosamine 6-phosphate. N-Acetyl-D-glucosamine 6-phosphate + H2O <=> D-Glucosamine 6-phosphate + Acetate (R02059, EC 3.5.1.25). Catalysed by N-acetylglucosamine-6-phosphate deacetylase: nagA (QWT68_12800).
N-Acetyl-D-glucosamine => N-Acetyl-D-glucosamine 6-phosphate. Protein N(pi)-phospho-L-histidine + N-Acetyl-D-glucosamine <=> Protein histidine + N-Acetyl-D-glucosamine 6-phosphate (R05199, EC 2.7.1.193). Catalysed by sugar PTS system EIIA component: QWT68_12790; N-acetylglucosamine PTS system EIICBA or EIICB component: nagE (QWT68_12795).
N-Acetylmuramic acid 6-phosphate <=> N-Acetyl-D-glucosamine 6-phosphate. (R)-Lactate + N-Acetyl-D-glucosamine 6-phosphate <=> N-Acetylmuramic acid 6-phosphate + H2O (R08555, EC 4.2.1.126). Catalysed by N-acetylmuramic acid 6-phosphate etherase: murQ (QWT68_09065).
N-Acetylmuramate => N-Acetylmuramic acid 6-phosphate. N-Acetylmuramate + Protein N(pi)-phospho-L-histidine <=> N-Acetylmuramic acid 6-phosphate + Protein histidine (R08559, EC 2.7.1.192). Catalysed by sugar PTS system EIIA component: QWT68_12790.
D-Glucose => alpha-D-Glucose 6-phosphate. Protein N(pi)-phospho-L-histidine + D-Glucose <=> Protein histidine + alpha-D-Glucose 6-phosphate (R02738, EC 2.7.1.199). Catalysed by sugar PTS system EIIA component: QWT68_12790.

[Modules complete in this genome]
UDP-GlcNAc biosynthesis, prokaryotes, Fru-6P => UDP-GlcNAc (M00909)
UDP-MurNAc biosynthesis, Fru-6P => UDP-MurNAc (M00995)
